Organism: Romboutsia ilealis. Proteins placed by automatic annotation (unreviewed entries).

Sub-pathway: 5-phospho-alpha-D-ribose 1-diphosphate from D-ribose 5-phosphate (route I)
Step 1 of 1: ribose-phosphate diphosphokinase (EC 2.7.6.1). Genes: prs (CRIB_25, A0A1V1I040)
  D-ribose 5-phosphate + ATP = 5-phospho-alpha-D-ribose 1-diphosphate + AMP + H(+) [RHEA:15609]

Not placed at a step:
Member: phosphopentomutase (EC 5.4.2.7). Genes: deoB (CRIB_1894, A0A1V1I2R5)
  alpha-D-ribose 1-phosphate = D-ribose 5-phosphate [RHEA:18793]
  2-deoxy-alpha-D-ribose 1-phosphate = 2-deoxy-D-ribose 5-phosphate [RHEA:27658]

Pathway: 5-phospho-alpha-D-ribose 1-diphosphate biosynthesis (metabolic intermediate biosynthesis) in Romboutsia ilealis.
